UDP-alpha-D-glucuronate biosynthesis in Nocardioides anomalus

Class: Nucleotide-sugar biosynthesis. Proteins placed by automatic annotation (unreviewed entries).

Sub-pathway: UDP-alpha-D-glucuronate from UDP-alpha-D-glucose
Step 1 of 1: UDP-glucose 6-dehydrogenase (EC 1.1.1.22). Genes: G5V58_19495 (A0A6G6WHY5)
  UDP-alpha-D-glucose + 2 NAD(+) + H2O = UDP-alpha-D-glucuronate + 2 NADH + 3 H(+) [RHEA:23596]
